Pathway: Arabinogalactan biosynthesis - Mycobacterium - Pseudarthrobacter sp. NIBRBAC000502771
KEGG pathway psni00572
Organism: Pseudarthrobacter sp. NIBRBAC000502771 (Prokaryotes > Bacteria > Actinomycetota > Pseudarthrobacter)
Derived from the reference map by orthology, which does not show that the pathway is active here.
Class: Metabolism > Glycan biosynthesis and metabolism

## Galactofuranan biosynthesis, decaprenyl phosphate + UDP-GlcNAc (+ dTDP-Rha/UDP-Galf) => GL-5 (module M00888, partly present)
1) Decaprenol phosphate + UDP-N-acetyl-D-glucosamine => GlcNAc-pyrophosphoryldecaprenol. UDP-N-acetyl-D-glucosamine + Decaprenol phosphate <=> UMP + GlcNAc-pyrophosphoryldecaprenol (R12075, EC 2.7.8.35). Catalysed by UDP-GlcNAc:undecaprenyl-phosphate/decaprenyl-phosphate GlcNAc-1-phosphate transferase: NIBR502771_12595.
2) GlcNAc-pyrophosphoryldecaprenol + dTDP-L-rhamnose => Rhamnosyl-N-acetyl-glucosaminyl-decaprenyl diphosphate. Reaction R12077. No gene is listed for this step.
3) Rhamnosyl-N-acetyl-glucosaminyl-decaprenyl diphosphate + UDP-alpha-D-galactofuranose => Glycolipid 3. UDP-alpha-D-galactofuranose + Rhamnosyl-N-acetyl-glucosaminyl-decaprenyl diphosphate <=> UDP + Glycolipid 3 (R12078, EC 2.4.1.287). Catalysed by rhamnopyranosyl-N-acetylglucosaminyl-diphospho-decaprenol beta-1,3/1,4-galactofuranosyltransferase: NIBR502771_12590.
4) Glycolipid 3 => Glycolipid 4. UDP-alpha-D-galactofuranose + Glycolipid 3 <=> UDP + Glycolipid 4 (R12079, EC 2.4.1.287). Catalysed by rhamnopyranosyl-N-acetylglucosaminyl-diphospho-decaprenol beta-1,3/1,4-galactofuranosyltransferase: NIBR502771_12590.
5) Glycolipid 4 => Glycolipid 5. UDP-alpha-D-galactofuranose + Glycolipid 4 <=> UDP + Glycolipid 5 (R12080, EC 2.4.1.288). Catalysed by galactofuranosylgalactofuranosylrhamnosyl-N-acetylglucosaminyl-diphospho-decaprenol beta-1,5/1,6-galactofuranosyltransferase: NIBR502771_12185.
